# A0A8I6AAJ9
Organism: Rattus norvegicus (translated from human by orthology)
Evidence: text mining, prediction, high-throughput screens or automatic expansion of pathway diagrams; not curated as such by hand
Identifier: A0A8I6AAJ9

Text-mined or predicted regulation:
1. Transcription factors without a cited paper, each regulates transcription of A0A8I6AAJ9: A0A8I5ZMQ8, Tfap2c [PAZAR, DoRothEA confidence D]